Organism: Raineyella fluvialis. Proteins placed by automatic annotation (unreviewed entries).

Member: glucuronate isomerase (EC 5.3.1.12). Genes: uxaC (Rai3103_05155, A0A5Q2F857), uxaC (Rai3103_12920, A0A5Q2FIC3)
  D-glucuronate = D-fructuronate [RHEA:13049]

Pathway: pentose and glucuronate interconversion (carbohydrate metabolism) in Raineyella fluvialis.
